Glycosaminoglycan biosynthesis - keratan sulfate - Alligator sinensis (Chinese alligator)
KEGG pathway asn00533
Organism: Alligator sinensis (Chinese alligator) (Eukaryotes > Animals > Reptiles > Crocodylia)
Genes are placed on KEGG's reference pathway by orthology. The organism may not use every step.
Class: Metabolism > Glycan biosynthesis and metabolism

## Genes
FUT8 (102375447): alpha-(1,6)-fucosyltransferase isoform X1 [K00717; EC 2.4.1.68]
B3GNT2 (102370599): N-acetyllactosaminide beta-1,3-N-acetylglucosaminyltransferase 2 [K00741; EC 2.4.1.149]
ST3GAL1 (102376781): CMP-N-acetylneuraminate-beta-galactosamide- alpha-2,3-sialyltransferase 1 isoform X1 [K00780; EC 2.4.3.2, 2.4.3.4]
ST3GAL3 (102387225): CMP-N-acetylneuraminate-beta-1,4-galactoside alpha-2,3-sialyltransferase isoform X2 [K00781; EC 2.4.3.6]
CHST1 (102377269): carbohydrate sulfotransferase 1 [K01022; EC 2.8.2.21]
ST3GAL2 (102367794): CMP-N-acetylneuraminate-beta-galactosamide- alpha-2,3-sialyltransferase 2 [K03368; EC 2.4.3.2, 2.4.3.4]
CHST2 (102379934): carbohydrate 6-sulfotransferase 2 [K04745; EC 2.8.2.-]
CHST4 (102386705): carbohydrate 6-sulfotransferase 4 [K04746; EC 2.8.2.-]
B4GALT1 (102372956): beta-1,4-galactosyltransferase 1 [K07966; EC 2.4.1.22, 2.4.1.90, 2.4.1.38, 2.4.1.-]
B4GALT2 (102376584): beta-1,4-galactosyltransferase 2 [K07967; EC 2.4.1.22, 2.4.1.90, 2.4.1.38, 2.4.1.-]
102370415: beta-1,4-galactosyltransferase 3-like [K07968; EC 2.4.1.90, 2.4.1.38, 2.4.1.-]
102371026: LOW QUALITY PROTEIN: beta-1,4-galactosyltransferase 3-like [K07968; EC 2.4.1.90, 2.4.1.38, 2.4.1.-]
B4GALT3 (102388067): beta-1,4-galactosyltransferase 3 [K07968; EC 2.4.1.90, 2.4.1.38, 2.4.1.-]
B4GALT4 (102370808): beta-1,4-galactosyltransferase 4 isoform X2 [K07969; EC 2.4.1.90, 2.4.1.275, 2.4.1.-]
B3GNT7 (102387512): beta-1,3-N-acetylglucosaminyltransferase 7 [K09664; EC 2.4.1.-]
102387760: beta-1,3-N-acetylglucosaminyltransferase 7 [K09664; EC 2.4.1.-]
102386219: carbohydrate 6-sulfotransferase 6 [K09671; EC 2.8.2.-]
